IMP biosynthesis via salvage pathway in Albidovulum denitrificans

Class: Purine metabolism. Proteins placed by automatic annotation (unreviewed entries).

Sub-pathway: IMP from hypoxanthine
Step 1 of 1: hypoxanthine phosphoribosyltransferase (EC 2.4.2.8). Genes: LX70_00496 (A0A2S8SCZ1)
  IMP + diphosphate = hypoxanthine + 5-phospho-alpha-D-ribose 1-diphosphate [RHEA:17973]
  GMP + diphosphate = guanine + 5-phospho-alpha-D-ribose 1-diphosphate [RHEA:25424]
